Organism: Micractinium conductrix. Proteins placed by automatic annotation (unreviewed entries).

Sub-pathway: L-homocysteine from S-adenosyl-L-homocysteine
Step 1 of 1: adenosylhomocysteinase (EC 3.13.2.1). Genes: C2E20_3741 (A0A2P6VGD3)
  S-adenosyl-L-homocysteine + H2O = L-homocysteine + adenosine [RHEA:21708]

Pathway: L-homocysteine biosynthesis (amino-acid biosynthesis) in Micractinium conductrix.
